EMBL GEMs Oceanibaculum indicum P24: Energy Metabolism
Organism: Oceanibaculum indicum P24
4 reactions and 2 genes.
The model file names no subsystems; reactions are grouped by the subsystem or pathway that their identifiers have in BiGG, VMH, KEGG or MetaCyc, so a group may be only a fragment of its pathway.

1. NADH dehydrogenase (NADHDH)
   3 H+ [cytosol] + NADH [cytosol] + Ubiquinone [cytosol] → NAD+ [cytosol] + 2 H+ [extracellular space] + Ubiquinol [cytosol]
   Genes: WP_008945753.1

2. Cytochrome-c oxidase (2 protons translocated) periplasm (CYOO2pp), EC 1.9.3.1
   4 H+ [cytosol] + 0.5 O2 [cytosol] + 2 Ferrocytochrome C [cytosol] → H2O [cytosol] + 2 H+ [periplasm] + 2 Ferricytochrome c [cytosol]

3. Cytochrome b Cytochrome c electron transfer (CYTBCYTC)
   Ferrocytochrome c C42H53FeN8O6S2 + Ferricytochrome c ⇌ Ferricytochrome b + Ferrocytochrome C  (cytosol)
   Genes: WP_008943413.1

4. Cytochrome b Menaquinone oxidoreductase (CYTBMQOR2pp)
   Menaquinol 8 [cytosol] + 2 Ferricytochrome b [cytosol] → Menaquinone 8 [cytosol] + 2 H+ [periplasm] + 2 Ferrocytochrome c C42H53FeN8O6S2 [cytosol]

Genes: WP_008943413.1, WP_008945753.1